Organism: Ruegeria atlantica. Proteins placed by automatic annotation (unreviewed entries).

Sub-pathway: glycine from L-threonine
Step 2 of 2: glycine C-acetyltransferase (EC 2.3.1.29). Genes: kbl (RUM4293_01814, A0A0P1ENH0)
  glycine + acetyl-CoA = (2S)-2-amino-3-oxobutanoate + CoA [RHEA:20736]

Pathway: L-threonine degradation via oxydo-reductase pathway (amino-acid degradation) in Ruegeria atlantica.
